Organism: Beta vulgaris subsp. vulgaris
Source: MapMan bin assignment (MapMan store resource 534)

Genes assigned to this bin (1):
- bv3_070600_scac

MapMan bin: Protein homeostasis > proteolysis > metallopeptidase activities > aminopeptidase activities > M24-class aminopeptidase activities > methionyl aminopeptidase (MAP2)
Identifier: 19.4.5.6.5.3
Parent bin: Protein homeostasis > proteolysis > metallopeptidase activities > aminopeptidase activities > M24-class aminopeptidase activities
